ZNF467: predicted functional interactions
Reactome functional interaction network. Organism: Homo sapiens.

ZNF467 has a predicted functional interaction (classifier score) with ASXL3 (0.90), BAZ1A (0.91), BBX (0.94), EGR4 (0.93), ELP2 (0.89), FOXK2 (0.90), GZF1 (0.91), HIVEP1 (0.93), HIVEP2 (0.93), IRF9 (0.89), KLF16 (0.93), KLF7 (0.89), L3MBTL2 (0.94), MTERF1 (0.91), MZF1 (0.89), PATZ1 (0.94), PRDM2 (0.89), PURB (0.91), RBAK (0.92), REXO4 (0.91), SAP30L (0.90), SCRT1 (0.89), SLC2A4RG (0.90), SMARCA1 (0.91), SNAI3 (0.89), TAF1D (0.91), VEZF1 (0.89), ZBTB24 (0.96), ZBTB7A (0.89), ZFHX3 (0.89), ZFHX4 (0.89), ZFP30 (0.96), ZFP57 (0.93), ZFP62 (0.96), ZKSCAN8 (0.96), ZNF10 (0.93), ZNF100 (0.96), ZNF101 (0.97), ZNF107 (0.96), ZNF121 (0.96), ZNF14 (0.94), ZNF142 (0.89), ZNF157 (0.94), ZNF184 (0.96), ZNF211 (0.94), ZNF217 (0.89), ZNF22 (0.98), ZNF254 (0.96), ZNF256 (0.89), ZNF266 (0.93), ZNF317 (0.93), ZNF320 (0.93), ZNF324 (0.96), ZNF354A (0.96), ZNF396 (0.89), ZNF397 (0.93), ZNF433 (0.89), ZNF44 (0.89), ZNF441 (0.89), ZNF442 (0.89), ZNF443 (0.89), ZNF445 (0.96), ZNF48 (0.96), ZNF480 (0.96), ZNF483 (0.96), ZNF484 (0.93), ZNF512 (0.96), ZNF517 (0.89), ZNF521 (0.93), ZNF563 (0.89), ZNF57 (0.89), ZNF574 (0.96), ZNF587B (0.92), ZNF597 (0.89), ZNF624 (0.93), ZNF625 (0.89), ZNF627 (0.89), ZNF629 (0.96), ZNF652 (0.93), ZNF668 (0.96), ZNF689 (0.96), ZNF696 (0.89), ZNF700 (0.89), ZNF709 (0.89), ZNF721 (0.96), ZNF76 (0.93), ZNF761 (0.96), ZNF765 (0.96), ZNF768 (0.96), ZNF770 (0.93), ZNF791 (0.97), ZNF799 (0.89), ZNF800 (0.89), ZNF813 (0.96), ZNF823 (0.89), ZNF844 (0.89), ZNF845 (0.96), ZNF878 (0.89), ZNF92 (0.93), ZSCAN1 (0.89), ZSCAN21 (0.93), ZSCAN26 (0.89).